A KEGG organism pathway
Organism: Kaistella jeonii (Prokaryotes > Bacteria > Bacteroidota > Kaistella)
Projected from a reference pathway through KEGG orthologs, so not all of it need apply to this organism.

[Reaction sequence 1]
1) UDP-glucose => UDP-glucuronate. UDP-glucose + H2O + 2 NAD+ <=> UDP-glucuronate + 2 NADH + 2 H+ (R00286, EC 1.1.1.22). Catalysed by UDPglucose 6-dehydrogenase: tuaD_1 (NCTC13459_01800).
2) UDP-glucuronate <=> UDP-D-galacturonate (R01385, EC 5.1.3.6). Catalysed by UDP-glucuronate 4-epimerase: rfbB_1 (NCTC13459_01972).

[Further reactions]
* D-Glucuronolactone <=> D-Glucarate. D-Glucuronolactone + NAD+ + 2 H2O <=> D-Glucarate + NADH + H+ (R02957, EC 1.2.1.3). Catalysed by aldehyde dehydrogenase (NAD+): calB (NCTC13459_00161), aldA (NCTC13459_02815).
* 2,5-Dioxopentanoate <=> 2-Oxoglutarate. 2,5-Dioxopentanoate + NADP+ + H2O <=> 2-Oxoglutarate + NADPH + H+ (R00264, EC 1.2.1.3). Catalysed by aldehyde dehydrogenase (NAD+): calB, aldA.

Name of this pathway: Ascorbate and aldarate metabolism - Kaistella jeonii
KEGG pathway cjg00053
Class: Metabolism > Carbohydrate metabolism

[Modules complete in this genome]
* UDP-GlcA/GalA biosynthesis, UDP-Glc => UDP-GlcA => UDP-GalA (M00999)
